L-proline degradation into L-glutamate in Microlunatus flavus

Class: Amino-acid degradation. Proteins placed by automatic annotation (unreviewed entries).

Sub-pathway: L-glutamate from L-proline
Step 1 of 2: proline dehydrogenase (EC 1.5.5.2). Genes: SAMN05421756_10938 (A0A1H9LNB3)
  L-proline + a quinone = (S)-1-pyrroline-5-carboxylate + a quinol + H(+) [RHEA:23784]
Step 2 of 2: L-glutamate gamma-semialdehyde dehydrogenase (EC 1.2.1.88). Genes: SAMN05421756_10939 (A0A1H9LPD1)
  L-glutamate 5-semialdehyde + NAD(+) + H2O = L-glutamate + NADH + 2 H(+) [RHEA:30235]
